A KEGG organism pathway
Organism: Formosa sediminum (Prokaryotes > Bacteria > Bacteroidota > Formosa)
Derived from the reference map by orthology, which does not show that the pathway is active here.

Reaction sequence 1:
1. L-Aspartate => 4-Phospho-L-aspartate. ATP + L-Aspartate <=> ADP + 4-Phospho-L-aspartate (R00480, EC 2.7.2.4). Catalysed by aspartate kinase: FNB79_04860, FNB79_05435; bifunctional aspartokinase / homoserine dehydrogenase 1: thrA (FNB79_02245), thrA (FNB79_14135).
2. 4-Phospho-L-aspartate => L-Aspartate 4-semialdehyde. L-Aspartate 4-semialdehyde + Orthophosphate + NADP+ <=> 4-Phospho-L-aspartate + NADPH + H+ (R02291, EC 1.2.1.11). Catalysed by aspartate-semialdehyde dehydrogenase: FNB79_04435.
3. L-Aspartate 4-semialdehyde => (2S,4S)-4-Hydroxy-2,3,4,5-tetrahydrodipicolinate. L-Aspartate 4-semialdehyde + Pyruvate <=> (2S,4S)-4-Hydroxy-2,3,4,5-tetrahydrodipicolinate + H2O (R10147, EC 4.3.3.7). Catalysed by 4-hydroxy-tetrahydrodipicolinate synthase: FNB79_17035.
4. (2S,4S)-4-Hydroxy-2,3,4,5-tetrahydrodipicolinate => 2,3,4,5-Tetrahydrodipicolinate. 2,3,4,5-Tetrahydrodipicolinate + NAD+ + H2O <=> (2S,4S)-4-Hydroxy-2,3,4,5-tetrahydrodipicolinate + NADH + H+ (R04198, EC 1.17.1.8). Catalysed by 4-hydroxy-tetrahydrodipicolinate reductase: dapB (FNB79_16730). Alternatively: 2,3,4,5-Tetrahydrodipicolinate + NADP+ + H2O <=> (2S,4S)-4-Hydroxy-2,3,4,5-tetrahydrodipicolinate + NADPH + H+ (R04199, EC 1.17.1.8). Catalysed by 4-hydroxy-tetrahydrodipicolinate reductase: dapB.
5. 2,3,4,5-Tetrahydrodipicolinate <=> LL-2,6-Diaminoheptanedioate. LL-2,6-Diaminoheptanedioate + 2-Oxoglutarate <=> 2,3,4,5-Tetrahydrodipicolinate + L-Glutamate + H2O (R07613, EC 2.6.1.83). Catalysed by LL-diaminopimelate aminotransferase: FNB79_02155.
6. LL-2,6-Diaminoheptanedioate <=> meso-2,6-Diaminoheptanedioate (R02735, EC 5.1.1.7). Catalysed by diaminopimelate epimerase: FNB79_00035.
7. meso-2,6-Diaminoheptanedioate => L-Lysine. meso-2,6-Diaminoheptanedioate <=> L-Lysine + CO2 (R00451, EC 4.1.1.20). Catalysed by diaminopimelate decarboxylase: lysA (FNB79_08070).

Reaction sequence 2 (genes listed for only part of it):
1. L-Aspartate => 4-Phospho-L-aspartate. Reaction R00480 (FNB79_04860, FNB79_05435, thrA), as in step 1 of reaction sequence 1.
2. 4-Phospho-L-aspartate => L-Aspartate 4-semialdehyde. Reaction R02291 (FNB79_04435), as in step 2 of reaction sequence 1.
3. L-Aspartate 4-semialdehyde => (2S,4S)-4-Hydroxy-2,3,4,5-tetrahydrodipicolinate. Reaction R10147 (FNB79_17035), as in step 3 of reaction sequence 1.
4. (2S,4S)-4-Hydroxy-2,3,4,5-tetrahydrodipicolinate => 2,3,4,5-Tetrahydrodipicolinate. Reaction R04198 (dapB), as in step 4 of reaction sequence 1. Alternatively: Reaction R04199 (dapB), as in step 4 of reaction sequence 1.
5. 2,3,4,5-Tetrahydrodipicolinate => N-Succinyl-2-L-amino-6-oxoheptanedioate. Succinyl-CoA + 2,3,4,5-Tetrahydrodipicolinate + H2O <=> CoA + N-Succinyl-2-L-amino-6-oxoheptanedioate (R04365, EC 2.3.1.117). Catalysed by 2,3,4,5-tetrahydropyridine-2,6-dicarboxylate N-succinyltransferase: FNB79_08175.
6. N-Succinyl-2-L-amino-6-oxoheptanedioate <=> N-Succinyl-LL-2,6-diaminoheptanedioate. N-Succinyl-LL-2,6-diaminoheptanedioate + 2-Oxoglutarate <=> N-Succinyl-2-L-amino-6-oxoheptanedioate + L-Glutamate (R04475, EC 2.6.1.17). Catalysed by acetylornithine/N-succinyldiaminopimelate aminotransferase: FNB79_02300, FNB79_08235.
7. N-Succinyl-LL-2,6-diaminoheptanedioate => LL-2,6-Diaminoheptanedioate. Reaction R02734. No gene is listed for this step.
8. LL-2,6-Diaminoheptanedioate <=> meso-2,6-Diaminoheptanedioate. Reaction R02735 (FNB79_00035), as in step 6 of reaction sequence 1.
9. meso-2,6-Diaminoheptanedioate => L-Lysine. Reaction R00451 (lysA), as in step 7 of reaction sequence 1.

Further reactions:
* meso-2,6-Diaminoheptanedioate => UDP-N-acetylmuramoyl-L-alanyl-gamma-D-glutamyl-meso-2,6-diaminopimelate. ATP + UDP-N-acetylmuramoyl-L-alanyl-D-glutamate + meso-2,6-Diaminoheptanedioate <=> ADP + Orthophosphate + UDP-N-acetylmuramoyl-L-alanyl-gamma-D-glutamyl-meso-2,6-diaminopimelate (R02788, EC 6.3.2.13). Catalysed by UDP-N-acetylmuramoyl-L-alanyl-D-glutamate--2,6-diaminopimelate ligase: FNB79_06405.
* UDP-N-acetylmuramoyl-L-alanyl-gamma-D-glutamyl-meso-2,6-diaminopimelate => UDP-N-acetylmuramoyl-L-alanyl-D-glutamyl-6-carboxy-L-lysyl-D-alanyl-D-alanine. ATP + UDP-N-acetylmuramoyl-L-alanyl-gamma-D-glutamyl-meso-2,6-diaminopimelate + D-Alanyl-D-alanine <=> ADP + Orthophosphate + UDP-N-acetylmuramoyl-L-alanyl-D-glutamyl-6-carboxy-L-lysyl-D-alanyl-D-alanine (R04617, EC 6.3.2.10). Catalysed by UDP-N-acetylmuramoyl-tripeptide--D-alanyl-D-alanine ligase: FNB79_01420.
* L-Homoserine <=> L-Aspartate 4-semialdehyde. L-Homoserine + NAD+ <=> L-Aspartate 4-semialdehyde + NADH + H+ (R01773, EC 1.1.1.3). Catalysed by bifunctional aspartokinase / homoserine dehydrogenase 1: thrA.
* L-Homoserine <=> L-Aspartate 4-semialdehyde. L-Homoserine + NADP+ <=> L-Aspartate 4-semialdehyde + NADPH + H+ (R01775, EC 1.1.1.3). Catalysed by bifunctional aspartokinase / homoserine dehydrogenase 1: thrA.

The pathway described above: Lysine biosynthesis - Formosa sediminum
KEGG pathway fop00300
Class: Metabolism > Amino acid metabolism

Modules complete in this genome:
* Lysine biosynthesis, DAP aminotransferase pathway, aspartate => lysine (M00527)
